Biotin metabolism - Helicoverpa zea (corn earworm)
KEGG pathway hze00780
Organism: Helicoverpa zea (corn earworm) (Eukaryotes > Animals > Insects > Lepidoptera)
Genes are placed on KEGG's reference pathway by orthology. The organism may not use every step.
Class: Metabolism > Metabolism of cofactors and vitamins

Biotin (vitamin H or vitamin B7) is the essential cofactor of biotin-dependent carboxylases, such as pyruvate carboxylase and acetyl-CoA carboxylase. Mammals cannot synthesize biotin, while in bacteria, fungi, and plants it is synthesized from pimelate thioester through different pathways. In E. coli and many organisms, pimelate thioester is derived from malonyl-ACP. The pathway starts with the methylation to malonyl-ACP methyl ester, followed by the fatty acid chain elongation cycle to form pimeloyl-ACP methyl ester, which is then demethylated to form pimeloyl-ACP. Pimeloyl-ACP is converted to biotin through the final four steps in the biotin bicyclic ring assembly, which are conserved among biotin-producing organisms. In B. subtilis, biotin is derived from pimeloyl-ACP formed by oxidative cleavage of long-chain acyl-ACPs. Some bacteria synthesize biotin from pimeloyl-CoA derived from pimelate. Biotin is covalently attached to biotin-dependent carboxylase by biotin protein ligase, also known as holocarboxylase synthase in mammals, to form an active holocarboxylase. After degradation of the biotinylated carboxylase into biocytin, it is further degraded by biotinidase to release free biotin, which is recycled in holocarboxylase synthesis. Biotin is catabolized by beta-oxidation of the valeric acid side chain or oxidation of sulfur in the heterocyclic ring.

## Reactions
Malonyl-[acp] methyl ester => 3-Ketoglutaryl-[acp] methyl ester. Malonyl-[acp] methyl ester + Malonyl-[acyl-carrier protein] <=> 3-Ketoglutaryl-[acp] methyl ester + CO2 + Acyl-carrier protein (R10115, EC 2.3.1.179). Catalysed by 3-oxoacyl-[acyl-carrier-protein] synthase II: 124631558.
Glutaryl-[acp] methyl ester => 3-Ketopimeloyl-[acp] methyl ester. Glutaryl-[acp] methyl ester + Malonyl-[acyl-carrier protein] <=> 3-Ketopimeloyl-[acp] methyl ester + CO2 + Acyl-carrier protein (R10119, EC 2.3.1.179). Catalysed by 3-oxoacyl-[acyl-carrier-protein] synthase II: 124631558.
Biotin => Biotinyl-5'-AMP. ATP + Biotin <=> Diphosphate + Biotinyl-5'-AMP (R01074, EC 6.3.4.10, 6.3.4.11, 6.3.4.15, 6.3.4.9). Catalysed by biotin---protein ligase: Hcs (124640782).
Biotinyl-5'-AMP => Holo-[carboxylase]. Biotinyl-5'-AMP + Apo-[carboxylase] <=> AMP + Holo-[carboxylase] (R05145, EC 6.3.4.10, 6.3.4.11, 6.3.4.15, 6.3.4.9). Catalysed by biotin---protein ligase: Hcs.
